Organism: Saccharum spontaneum
Source: MapMan bin assignment (PLAZA 5.0)

Regulatory protein (8):
Sspon.04G0015310-1A Sspon.04G0015310-2B Sspon.04G0015310-3C Sspon.04G0015310-4D Sspon.08G0006630-1A Sspon.08G0006630-2B Sspon.08G0006630-3C Sspon.08G0006630-4D

MapMan bin: RNA biosynthesis > RNA polymerase II-dependent transcription > upstream transcription pausing
Identifier: 15.3.7
Parent bin: RNA biosynthesis > RNA polymerase II-dependent transcription
Child terms with annotated genes: RNA biosynthesis > RNA polymerase II-dependent transcription > upstream transcription pausing > regulatory protein (BDR) (8)
